XMP biosynthesis via de novo pathway in Lacicoccus qingdaonensis

Class: Purine metabolism. Proteins placed by automatic annotation (unreviewed entries).

Sub-pathway: XMP from IMP
Step 1 of 1: IMP dehydrogenase (EC 1.1.1.205). Genes: guaB (SAMN05216216_1157, A0A1G9G2N1)
  IMP + NAD(+) + H2O = XMP + NADH + H(+) [RHEA:11708]
